A KEGG organism pathway
Organism: Pedobacter heparinus (Prokaryotes > Bacteria > Bacteroidota > Pedobacter)
Projected from a reference pathway through KEGG orthologs, so not all of it need apply to this organism.

## Reaction sequence 1 (genes listed for only part of it)
(1) GTP => 2,5-Diamino-6-(5-phospho-D-ribosylamino)pyrimidin-4(3H)-one. GTP + 4 H2O <=> Formate + 2,5-Diamino-6-(5-phospho-D-ribosylamino)pyrimidin-4(3H)-one + 2 Orthophosphate (R00425, EC 3.5.4.25). Catalysed by 3,4-dihydroxy 2-butanone 4-phosphate synthase / GTP cyclohydrolase II: Phep_3561.
(2) 2,5-Diamino-6-(5-phospho-D-ribosylamino)pyrimidin-4(3H)-one => 5-Amino-6-(5'-phosphoribosylamino)uracil. 2,5-Diamino-6-(5-phospho-D-ribosylamino)pyrimidin-4(3H)-one + H2O <=> 5-Amino-6-(5'-phosphoribosylamino)uracil + Ammonia (R03459, EC 3.5.4.26). Catalysed by diaminohydroxyphosphoribosylaminopyrimidine deaminase / 5-amino-6-(5-phosphoribosylamino)uracil reductase: Phep_2177.
(3) 5-Amino-6-(5'-phosphoribosylamino)uracil => 5-Amino-6-(5'-phospho-D-ribitylamino)uracil. 5-Amino-6-(5'-phospho-D-ribitylamino)uracil + NADP+ <=> 5-Amino-6-(5'-phosphoribosylamino)uracil + NADPH + H+ (R03458, EC 1.1.1.193). Catalysed by diaminohydroxyphosphoribosylaminopyrimidine deaminase / 5-amino-6-(5-phosphoribosylamino)uracil reductase: Phep_2177.
(4) 5-Amino-6-(5'-phospho-D-ribitylamino)uracil => 5-Amino-6-(1-D-ribitylamino)uracil. Reaction R07280. No gene is listed for this step.
(5) New starting compound: D-Ribulose 5-phosphate => L-3,4-Dihydroxybutan-2-one 4-phosphate. D-Ribulose 5-phosphate <=> L-3,4-Dihydroxybutan-2-one 4-phosphate + Formate (R07281, EC 4.1.99.12). Catalysed by 3,4-dihydroxy 2-butanone 4-phosphate synthase / GTP cyclohydrolase II: Phep_3561.
(6) 5-Amino-6-(1-D-ribitylamino)uracil + L-3,4-Dihydroxybutan-2-one 4-phosphate => 6,7-Dimethyl-8-(D-ribityl)lumazine. 5-Amino-6-(1-D-ribitylamino)uracil + L-3,4-Dihydroxybutan-2-one 4-phosphate <=> 6,7-Dimethyl-8-(D-ribityl)lumazine + 2 H2O + Orthophosphate (R04457, EC 2.5.1.78). Catalysed by 6,7-dimethyl-8-ribityllumazine synthase: Phep_0527.
(7) 6,7-Dimethyl-8-(D-ribityl)lumazine => Riboflavin. 2 6,7-Dimethyl-8-(D-ribityl)lumazine <=> Riboflavin + 5-Amino-6-(1-D-ribitylamino)uracil (R00066, EC 2.5.1.9). Catalysed by riboflavin synthase: Phep_3288.
(8) Riboflavin => FMN. ATP + Riboflavin <=> ADP + FMN (R00549, EC 2.7.1.26). Catalysed by riboflavin kinase / FMN adenylyltransferase: Phep_3549.
(9) FMN => FAD. ATP + FMN <=> Diphosphate + FAD (R00161, EC 2.7.7.2). Catalysed by riboflavin kinase / FMN adenylyltransferase: Phep_3549.

## Further reactions
Dimethylallyl phosphate + Reduced FMN => Prenylated FMNH2. Dimethylallyl phosphate + Reduced FMN <=> Prenylated FMNH2 + Orthophosphate (R11225, EC 2.5.1.129). Catalysed by flavin prenyltransferase: Phep_2938.
Dimethylallyl diphosphate => Dimethylallyl phosphate. Dimethylallyl diphosphate + H2O <=> Dimethylallyl phosphate + Orthophosphate (R12896, EC 3.6.1.-). Catalysed by ADP-ribose diphosphatase: Phep_3605.

Name of this pathway: Riboflavin metabolism - Pedobacter heparinus
KEGG pathway phe00740
Class: Metabolism > Metabolism of cofactors and vitamins
